A KEGG organism pathway
Organism: Corvus brachyrhynchos (American crow) (Eukaryotes > Animals > Birds > Passeriformes)
Projected from a reference pathway through KEGG orthologs, so not all of it need apply to this organism.

Genes:
  DYNC1H1 (103612237): LOW QUALITY PROTEIN: cytoplasmic dynein 1 heavy chain 1 [K10413]
  DYNC2H1 (103617947): cytoplasmic dynein 2 heavy chain 1 isoform X1 [K10414]
  DYNC1I1 (103612298): cytoplasmic dynein 1 intermediate chain 1 isoform X1 [K10415]
  DYNC1I2 (103616571): LOW QUALITY PROTEIN: cytoplasmic dynein 1 intermediate chain 2 [K10415]
  DYNC1LI1 (103615893): cytoplasmic dynein 1 light intermediate chain 1 [K10416]
  DYNC1LI2 (103617253): cytoplasmic dynein 1 light intermediate chain 2 [K10416]
  DYNC2LI1 (103622719): cytoplasmic dynein 2 light intermediate chain 1 isoform X2 [K10417]
  DYNLL2 (103613313): dynein light chain 2, cytoplasmic [K10418]
  103622639: dynein light chain 1, cytoplasmic [K10418]
  103622640: dynein light chain 1, cytoplasmic [K10418]
  DYNLRB1 (103619012): dynein light chain roadblock-type 1 [K10419]
  DYNLT3 (103615028): dynein light chain Tctex-type 3 [K10420]
  DYNLT1 (103619366): dynein light chain Tctex-type 1 [K10420]
  DYNLT2 (103624180): tctex1 domain-containing protein 3 [K25419]
  DYNLT4 (103621920): tctex1 domain-containing protein 4 [K25420]
  DYNLT5 (103621614): tctex1 domain-containing protein 1 [K25421]
  DNAH17 (103613566): dynein heavy chain 17, axonemal isoform X3 [K10408]
  DNAH1 (103614380): dynein heavy chain 1, axonemal isoform X1 [K10408]
  DNAH12 (103614403): dynein heavy chain 12, axonemal isoform X1 [K10408]
  DNAH3 (103615459): dynein heavy chain 3, axonemal [K10408]
  DNAH10 (103616011): dynein heavy chain 10, axonemal [K10408]
  DNAH9 (103617993): dynein heavy chain 9, axonemal [K10408]
  DNAH5 (103618757): LOW QUALITY PROTEIN: dynein heavy chain 5, axonemal [K10408]
  DNAH8 (103621093): LOW QUALITY PROTEIN: dynein heavy chain 8, axonemal [K10408]
  103623566: dynein heavy chain 5, axonemal [K10408]
  DNAI1 (103623864): dynein intermediate chain 1, axonemal [K10409]
  DNAI2 (103613814): LOW QUALITY PROTEIN: dynein intermediate chain 2, axonemal [K11143]
  DNAI3 (103612796): WD repeat-containing protein 63 isoform X1 [K24722]
  DNAI4 (103621754): WD repeat-containing protein 78 [K24723]
  DNALI1 (103616979): axonemal dynein light intermediate polypeptide 1 [K10410]
  DNAL1 (103620962): dynein light chain 1, axonemal isoform X1 [K10411]
  DNAL4 (103618097): dynein light chain 4, axonemal [K10412]
  DCTN1 (103621135): LOW QUALITY PROTEIN: dynactin subunit 1 [K04648]
  DCTN2 (103611932): dynactin subunit 2 [K10424]
  DCTN3 (103623862): dynactin subunit 3 [K10425]
  DCTN4 (103611409): dynactin subunit 4 isoform X2 [K10426]
  DCTN5 (103615368): dynactin subunit 5 isoform X1 [K10427]
  ACTR1A (103624666): alpha-centractin [K16575]
  ACTR10 (103618884): actin-related protein 10 [K16576]
  CAPZA2 (103614758): F-actin-capping protein subunit alpha-2 isoform X1 [K10364]
  CAPZA1 (103620390): F-actin-capping protein subunit alpha-1 [K10364]
  CAPZA3 (108447270): LOW QUALITY PROTEIN: F-actin-capping protein subunit alpha-3 [K10364]
  CAPZB (103616191): LOW QUALITY PROTEIN: F-actin-capping protein subunit beta [K10365]
  BICDL1 (103622660): bicaudal D-related protein 1 [K16756]
  HOOK3 (103616397): protein Hook homolog 3 isoform X2 [K16536]
  TUBAL3 (103611354): tubulin alpha chain-like 3 [K07374]
  103615703: tubulin alpha-3 chain [K07374]
  103619475: tubulin alpha-8 chain [K07374]
  103622761: LOW QUALITY PROTEIN: tubulin alpha-1 chain-like [K07374]
  TUBA8 (103624699): tubulin alpha-8 chain [K07374]
  103625427: tubulin alpha-4A chain [K07374]
  103625450: tubulin alpha-4A chain isoform X2 [K07374]
  TUBB6 (103612428): tubulin beta-6 chain [K07375]
  TUBB1 (103616659): tubulin beta-1 chain [K07375]
  103618646: tubulin beta-2 chain [K07375]
  TUBB4B (103619750): tubulin beta-4B chain [K07375]
  TUBB3 (103620581): tubulin beta-3 chain [K07375]
  TUBG1 (103624419): tubulin gamma-1 chain [K10389]
  TUBD1 (103613328): LOW QUALITY PROTEIN: tubulin delta chain [K10390]
  TUBE1 (103619270): tubulin epsilon chain isoform X2 [K10391]
  KIF5C (103616791): kinesin heavy chain [K10396; EC 5.6.1.3]
  KIF5B (103620670): kinesin-1 heavy chain isoform X1 [K10396; EC 5.6.1.3]
  KLC1 (103612179): kinesin light chain 1 isoform X1 [K10407]
  KLC4 (103621162): kinesin light chain 4 isoform X1 [K10407]
  KIF3A (103624220): kinesin-like protein KIF3A isoform X1 [K10394]
  KIF3B (103616017): kinesin-like protein KIF3B [K20196]
  KIFAP3 (103612521): kinesin-associated protein 3 [K25388]
  KIF3C (103623573): LOW QUALITY PROTEIN: kinesin-like protein KIF3C [K20197]
  KIF17 (103614550): LOW QUALITY PROTEIN: kinesin-like protein KIF17 [K20198]
  KIF1A (103611960): kinesin-like protein KIF1A isoform X11 [K10392]
  KIF1B (103622238): kinesin-like protein KIF1B isoform X14 [K10392]
  KIF13A (103613189): kinesin-like protein KIF13A isoform X1 [K17914]
  KIF13B (103613280): kinesin-like protein KIF13B isoform X2 [K17914]
  KIF14 (103612553): kinesin-like protein KIF14 [K17915]
  KIF16B (103622971): kinesin-like protein KIF16B isoform X4 [K17916]
  STARD9 (103620957): stAR-related lipid transfer protein 9 [K16491]
  KIF4A (103623257): chromosome-associated kinesin KIF4A [K10395]
  KIF7 (103621347): kinesin-like protein KIF7 [K18806]
  KIF21B (103619494): kinesin-like protein KIF21B isoform X1 [K24185]
  KIF21A (103623479): LOW QUALITY PROTEIN: kinesin-like protein KIF21A [K24185]
  KIF27 (103619852): LOW QUALITY PROTEIN: kinesin-like protein KIF27 [K24186]
  KIF11 (103624623): kinesin-like protein KIF11 [K10398]
  KIF20A (103611468): kinesin-like protein KIF20A [K10402]
  KIF20B (103624606): kinesin-like protein KIF20B isoform X1 [K10402]
  103625503: kinesin-like protein KIF20A [K10402]
  KIF23 (103619796): kinesin-like protein KIF23 [K17387]
  CENPE (103617384): centromere-associated protein E [K11498]
  KIF18A (103624772): kinesin-like protein KIF18A [K10401]
  KIF6 (103621090): kinesin-like protein KIF6 isoform X1 [K10397]
  KIF9 (103623956): LOW QUALITY PROTEIN: kinesin-like protein KIF9 [K10397]
  KIF26A (103612248): LOW QUALITY PROTEIN: kinesin-like protein KIF26A [K10404]
  KIF26B (103621434): kinesin-like protein KIF26B [K10404]
  KIF12 (103621571): kinesin-like protein KIF12 [K10399]
  KIF15 (103615863): kinesin-like protein KIF15 [K10400]
  103619546: kinesin-like protein KIF2A isoform X1 [K10393]
  KIF2C (103621921): kinesin-like protein KIF2C isoform X1 [K10393]
  KIF2A (103623714): kinesin-like protein KIF2A isoform X1 [K10393]
  KIF24 (103623838): kinesin-like protein KIF24 isoform X1 [K10393]
  103621687: LOW QUALITY PROTEIN: kinesin-like protein KIFC1 [K10405; EC 5.6.1.4]
  103620245: kinesin-like protein KIFC3 [K10406]
  KIF25 (103624186): kinesin-like protein KIF25 isoform X1 [K18627]
  MYO1A (103611897): unconventional myosin-Ia [K10356]
  MYO1B (103612417): unconventional myosin-Ib isoform X2 [K10356]
  MYO1H (103616067): unconventional myosin-Ih isoform X3 [K10356]
  MYO1E (103619440): unconventional myosin-Ie isoform X1 [K10356]
  MYO1C (103621514): unconventional myosin-Ic isoform X2 [K10356]
  MYO1F (103622101): unconventional myosin-If isoform X2 [K10356]
  MYO1D (103622685): unconventional myosin-Id [K10356]
  MYO3B (103616643): myosin-IIIb isoform X1 [K08834; EC 2.7.11.1]
  MYO3A (103620655): myosin-IIIa [K08834; EC 2.7.11.1]
  MYO5B (103615658): unconventional myosin-Vb [K10357]
  103620810: LOW QUALITY PROTEIN: unconventional myosin-Vb-like [K10357]
  MYO5A (103621239): unconventional myosin-Va isoform X1 [K10357]
  MYO5C (103621322): unconventional myosin-Vc [K10357]
  MYO6 (103621406): unconventional myosin-VI [K10358]
  MYO7A (103616687): unconventional myosin-VIIa isoform X1 [K10359]
  MYO7B (103625001): unconventional myosin-VIIb isoform X2 [K21868]
  MYO9A (103613480): LOW QUALITY PROTEIN: unconventional myosin-IXa [K10360]
  MYO9B (103622112): unconventional myosin-IXb isoform X1 [K10360]
  MYO10 (103618780): unconventional myosin-X isoform X1 [K12559]
  103625621: unconventional myosin-X isoform X1 [K12559]
  MYO15A (103615558): unconventional myosin-XV [K10361]
  MYO15B (103621778): myosin XVB isoform X1 [K10361]
  MYO16 (103617568): unconventional myosin-XVI isoform X2 [K17481]
  MYO18B (103616078): LOW QUALITY PROTEIN: unconventional myosin-XVIIIb [K10362]
  MYO18A (103616251): unconventional myosin-XVIIIa [K10362]
  MYO19 (103613385): unconventional myosin-XIX isoform X1 [K25838]
  MYH15 (103613857): myosin-15 [K24220]
  MYH7B (103616234): myosin-7B isoform X1 [K24220]
  103617991: LOW QUALITY PROTEIN: myosin heavy chain, skeletal muscle, adult-like [K24220]
  103618001: myosin-1B-like [K24220]
  103618003: myosin heavy chain, skeletal muscle, adult-like [K24220]
  103618005: myosin-3-like isoform X1 [K24220]
  103621749: myosin-13 isoform X1 [K24220]
  103614081: myosin-6-like [K17751]
  103618795: myosin-7 [K17751]
  103624902: LOW QUALITY PROTEIN: myosin-6-like [K17751]
  MYH11 (103615473): myosin-11 [K10352]
  MYH10 (103617996): myosin-10 isoform X1 [K10352]
  MYH9 (103618054): myosin-9 [K10352]
  MYL1 (103624330): myosin light chain 1/3, skeletal muscle isoform isoform X1 [K05738]
  MYL3 (103623914): myosin light chain 3 [K12749]
  MYL4 (103619887): myosin light chain 4 [K12750]
  103614482: myosin light chain 4 [K12751]
  MYL2 (103615933): myosin regulatory light chain 2, ventricular/cardiac muscle isoform [K10351]
  MYL9 (103624256): myosin regulatory light polypeptide 9 [K12755]
  MYL10 (103621543): myosin regulatory light chain 10 [K12756]
  103618423: myosin regulatory light chain 2, smooth muscle minor isoform isoform X1 [K12757]
  103618424: myosin regulatory light chain 2, smooth muscle minor isoform [K12757]
  ACTA1 (103624093): actin, alpha skeletal muscle [K10354]
  ACTA2 (103624501): actin, aortic smooth muscle [K12313]
  ACTC1 (103620831): actin, alpha cardiac muscle 1 [K12314]
  ACTG2 (103622601): LOW QUALITY PROTEIN: actin, gamma-enteric smooth muscle [K12315]
  ACTG1 (103613742): LOW QUALITY PROTEIN: actin, cytoplasmic 2 [K05692]
  ACTB (103615413): actin, cytoplasmic 1 [K05692]
  103622911: actin, cytoplasmic type 5 [K05692]
  TNNC1 (103614269): troponin C, slow skeletal and cardiac muscles [K05865]
  TNNI1 (103616487): troponin I, slow skeletal muscle isoform X1 [K10371]
  TNNC2 (103617370): troponin C, skeletal muscle [K12042]
  TNNI2 (103624935): troponin I, fast skeletal muscle [K12043]
  TNNT3 (103624933): LOW QUALITY PROTEIN: troponin T, fast skeletal muscle [K12046]
  TNNT2 (103616486): troponin T, cardiac muscle isoform X4 [K12045]
  TPM1 (103618404): tropomyosin alpha-1 chain isoform X3 [K10373]
  TPM2 (103611543): tropomyosin beta chain isoform X4 [K10374]
  TPM3 (103611245): tropomyosin alpha-3 chain isoform X9 [K09290]
  TPM4 (103621183): tropomyosin alpha-4 chain isoform X1 [K10375]

This pathway is Motor proteins - Corvus brachyrhynchos (American crow).
KEGG pathway cbrc04814
Class: Cellular Processes > Cell motility
